A KEGG organism pathway
Organism: Streptomyces roseirectus (Prokaryotes > Bacteria > Actinomycetota > Streptomyces)
Genes are placed on KEGG's reference pathway by orthology. The organism may not use every step.

## Reaction sequence 1 (genes listed for only part of it)
(1) Acetyl-CoA <=> Malonyl-CoA. ATP + Acetyl-CoA + HCO3- <=> ADP + Orthophosphate + Malonyl-CoA (R00742, EC 6.4.1.2). Catalysed by acetyl-CoA carboxylase, biotin carboxylase subunit: IAG44_38030; acetyl-CoA carboxylase biotin carboxyl carrier protein: IAG44_38025; acetyl-CoA/propionyl-CoA/long-chain acyl-CoA carboxylase, biotin carboxylase, biotin carboxyl carrier protein: IAG44_41415, IAG44_14720.
(2) Malonyl-CoA => Malonyl-[acyl-carrier protein]. Malonyl-CoA + Acyl-carrier protein <=> CoA + Malonyl-[acyl-carrier protein] (R01626, EC 2.3.1.39). Catalysed by [acyl-carrier-protein] S-malonyltransferase: IAG44_28195, IAG44_35885, IAG44_37650.
(3) From the substrate of step 1: Acetyl-CoA => Acetyl-[acyl-carrier protein]. Reaction R01624. No gene is listed for this step.
(4) Acetyl-[acyl-carrier protein] + Malonyl-[acyl-carrier protein] => Acetoacetyl-[acp]. Acetyl-[acyl-carrier protein] + Malonyl-[acyl-carrier protein] <=> Acetoacetyl-[acp] + CO2 + Acyl-carrier protein (R04355, EC 2.3.1.179). Catalysed by 3-oxoacyl-[acyl-carrier-protein] synthase II: IAG44_20145, IAG44_28180.
* Alternative to steps 3-4: Acetyl-CoA + Malonyl-[acyl-carrier protein] => Acetoacetyl-[acp]. Acetyl-CoA + Malonyl-[acyl-carrier protein] <=> Acetoacetyl-[acp] + CoA + CO2 (R10707, EC 2.3.1.180). Catalysed by 3-oxoacyl-[acyl-carrier-protein] synthase III: IAG44_20140, IAG44_28190, IAG44_38410, IAG44_07125.

## Further reactions
* Acetoacetyl-[acp] <=> (3R)-3-Hydroxybutanoyl-[acyl-carrier protein]. (3R)-3-Hydroxybutanoyl-[acyl-carrier protein] + NADP+ <=> Acetoacetyl-[acp] + NADPH + H+ (R04533, EC 1.1.1.100). Catalysed by 3-oxoacyl-[acyl-carrier protein] reductase: IAG44_16720, IAG44_31260, fabG (IAG44_31345), fabG (IAG44_33850), IAG44_40285, IAG44_40525, IAG44_41390, IAG44_41400, IAG44_01205, IAG44_02960, IAG44_03055, IAG44_03515, IAG44_09595, IAG44_09645, IAG44_10400, IAG44_11620.
* But-2-enoyl-[acyl-carrier protein] <=> Butyryl-[acp]. Butyryl-[acp] + NAD+ <=> But-2-enoyl-[acyl-carrier protein] + NADH + H+ (R04429, EC 1.3.1.9). Catalysed by enoyl-[acyl-carrier protein] reductase / trans-2-enoyl-CoA reductase (NAD+): fabV (IAG44_40835).
* Butyryl-[acp] + Malonyl-[acyl-carrier protein] => 3-Oxohexanoyl-[acp]. Butyryl-[acp] + Malonyl-[acyl-carrier protein] <=> 3-Oxohexanoyl-[acp] + CO2 + Acyl-carrier protein (R04952, EC 2.3.1.179). Catalysed by 3-oxoacyl-[acyl-carrier-protein] synthase II: IAG44_20145, IAG44_28180.
* 3-Oxohexanoyl-[acp] <=> (3R)-3-Hydroxyhexanoyl-[acyl-carrier protein]. (3R)-3-Hydroxyhexanoyl-[acyl-carrier protein] + NADP+ <=> 3-Oxohexanoyl-[acp] + NADPH + H+ (R04953, EC 1.1.1.100). Catalysed by 3-oxoacyl-[acyl-carrier protein] reductase: IAG44_16720, IAG44_31260, fabG, IAG44_40285, IAG44_40525, IAG44_41390, IAG44_41400, IAG44_01205, IAG44_02960, IAG44_03055, IAG44_03515, IAG44_09595, IAG44_09645, IAG44_10400, IAG44_11620.
* trans-Hex-2-enoyl-[acp] <=> Hexanoyl-[acp]. Hexanoyl-[acp] + NAD+ <=> trans-Hex-2-enoyl-[acp] + NADH + H+ (R04955, EC 1.3.1.9). Catalysed by enoyl-[acyl-carrier protein] reductase / trans-2-enoyl-CoA reductase (NAD+): fabV.
* Hexanoyl-[acp] + Malonyl-[acyl-carrier protein] => 3-Oxooctanoyl-[acp]. Hexanoyl-[acp] + Malonyl-[acyl-carrier protein] <=> 3-Oxooctanoyl-[acp] + CO2 + Acyl-carrier protein (R04957, EC 2.3.1.179). Catalysed by 3-oxoacyl-[acyl-carrier-protein] synthase II: IAG44_20145, IAG44_28180.
* 3-Oxooctanoyl-[acp] <=> (3R)-3-Hydroxyoctanoyl-[acyl-carrier protein]. (3R)-3-Hydroxyoctanoyl-[acyl-carrier protein] + NADP+ <=> 3-Oxooctanoyl-[acp] + NADPH + H+ (R04536, EC 1.1.1.100). Catalysed by 3-oxoacyl-[acyl-carrier protein] reductase: IAG44_16720, IAG44_31260, fabG, IAG44_40285, IAG44_40525, IAG44_41390, IAG44_41400, IAG44_01205, IAG44_02960, IAG44_03055, IAG44_03515, IAG44_09595, IAG44_09645, IAG44_10400, IAG44_11620.
* trans-Oct-2-enoyl-[acp] <=> Octanoyl-[acp]. Octanoyl-[acp] + NAD+ <=> trans-Oct-2-enoyl-[acp] + NADH + H+ (R04958, EC 1.3.1.9). Catalysed by enoyl-[acyl-carrier protein] reductase / trans-2-enoyl-CoA reductase (NAD+): fabV.
* Octanoyl-[acp] + Malonyl-[acyl-carrier protein] => 3-Oxodecanoyl-[acp]. Octanoyl-[acp] + Malonyl-[acyl-carrier protein] <=> 3-Oxodecanoyl-[acp] + CO2 + Acyl-carrier protein (R04960, EC 2.3.1.179). Catalysed by 3-oxoacyl-[acyl-carrier-protein] synthase II: IAG44_20145, IAG44_28180.
* 3-Oxodecanoyl-[acp] <=> (3R)-3-Hydroxydecanoyl-[acyl-carrier protein]. (3R)-3-Hydroxydecanoyl-[acyl-carrier protein] + NADP+ <=> 3-Oxodecanoyl-[acp] + NADPH (R04534, EC 1.1.1.100). Catalysed by 3-oxoacyl-[acyl-carrier protein] reductase: IAG44_16720, IAG44_31260, fabG, IAG44_40285, IAG44_40525, IAG44_41390, IAG44_41400, IAG44_01205, IAG44_02960, IAG44_03055, IAG44_03515, IAG44_09595, IAG44_09645, IAG44_10400, IAG44_11620.
* trans-Dec-2-enoyl-[acp] <=> Decanoyl-[acp]. Decanoyl-[acp] + NAD+ <=> trans-Dec-2-enoyl-[acp] + NADH + H+ (R04961, EC 1.3.1.9). Catalysed by enoyl-[acyl-carrier protein] reductase / trans-2-enoyl-CoA reductase (NAD+): fabV.
* Decanoyl-[acp] + Malonyl-[acyl-carrier protein] => 3-Oxododecanoyl-[acp]. Decanoyl-[acp] + Malonyl-[acyl-carrier protein] <=> 3-Oxododecanoyl-[acp] + CO2 + Acyl-carrier protein (R04963, EC 2.3.1.179). Catalysed by 3-oxoacyl-[acyl-carrier-protein] synthase II: IAG44_20145, IAG44_28180.
* 3-Oxododecanoyl-[acp] <=> (3R)-3-Hydroxydodecanoyl-[acyl-carrier protein]. (3R)-3-Hydroxydodecanoyl-[acyl-carrier protein] + NADP+ <=> 3-Oxododecanoyl-[acp] + NADPH + H+ (R04964, EC 1.1.1.100). Catalysed by 3-oxoacyl-[acyl-carrier protein] reductase: IAG44_16720, IAG44_31260, fabG, IAG44_40285, IAG44_40525, IAG44_41390, IAG44_41400, IAG44_01205, IAG44_02960, IAG44_03055, IAG44_03515, IAG44_09595, IAG44_09645, IAG44_10400, IAG44_11620.
* trans-Dodec-2-enoyl-[acp] <=> Dodecanoyl-[acyl-carrier protein]. Dodecanoyl-[acyl-carrier protein] + NAD+ <=> trans-Dodec-2-enoyl-[acp] + NADH + H+ (R04724, EC 1.3.1.9). Catalysed by enoyl-[acyl-carrier protein] reductase / trans-2-enoyl-CoA reductase (NAD+): fabV.
* Dodecanoyl-[acyl-carrier protein] + Malonyl-[acyl-carrier protein] => 3-Oxotetradecanoyl-[acp]. Dodecanoyl-[acyl-carrier protein] + Malonyl-[acyl-carrier protein] <=> 3-Oxotetradecanoyl-[acp] + CO2 + Acyl-carrier protein (R04726, EC 2.3.1.179). Catalysed by 3-oxoacyl-[acyl-carrier-protein] synthase II: IAG44_20145, IAG44_28180.
* 3-Oxotetradecanoyl-[acp] <=> (3R)-3-Hydroxytetradecanoyl-[acyl-carrier protein]. (3R)-3-Hydroxytetradecanoyl-[acyl-carrier protein] + NADP+ <=> 3-Oxotetradecanoyl-[acp] + NADPH + H+ (R04566, EC 1.1.1.100). Catalysed by 3-oxoacyl-[acyl-carrier protein] reductase: IAG44_16720, IAG44_31260, fabG, IAG44_40285, IAG44_40525, IAG44_41390, IAG44_41400, IAG44_01205, IAG44_02960, IAG44_03055, IAG44_03515, IAG44_09595, IAG44_09645, IAG44_10400, IAG44_11620.
* trans-Tetradec-2-enoyl-[acp] <=> Tetradecanoyl-[acp]. Tetradecanoyl-[acp] + NAD+ <=> trans-Tetradec-2-enoyl-[acp] + NADH + H+ (R04966, EC 1.3.1.9). Catalysed by enoyl-[acyl-carrier protein] reductase / trans-2-enoyl-CoA reductase (NAD+): fabV.
* Tetradecanoyl-[acp] + Malonyl-[acyl-carrier protein] => 3-Oxohexadecanoyl-[acp]. Tetradecanoyl-[acp] + Malonyl-[acyl-carrier protein] <=> 3-Oxohexadecanoyl-[acp] + CO2 + Acyl-carrier protein (R04968, EC 2.3.1.179). Catalysed by 3-oxoacyl-[acyl-carrier-protein] synthase II: IAG44_20145, IAG44_28180.
* 3-Oxohexadecanoyl-[acp] <=> (3R)-3-Hydroxypalmitoyl-[acyl-carrier protein]. (3R)-3-Hydroxypalmitoyl-[acyl-carrier protein] + NADP+ <=> 3-Oxohexadecanoyl-[acp] + NADPH + H+ (R04543, EC 1.1.1.100). Catalysed by 3-oxoacyl-[acyl-carrier protein] reductase: IAG44_16720, IAG44_31260, fabG, IAG44_40285, IAG44_40525, IAG44_41390, IAG44_41400, IAG44_01205, IAG44_02960, IAG44_03055, IAG44_03515, IAG44_09595, IAG44_09645, IAG44_10400, IAG44_11620.
* trans-Hexadec-2-enoyl-[acp] <=> Hexadecanoyl-[acp]. Hexadecanoyl-[acp] + NAD+ <=> trans-Hexadec-2-enoyl-[acp] + NADH + H+ (R04969, EC 1.3.1.9). Catalysed by enoyl-[acyl-carrier protein] reductase / trans-2-enoyl-CoA reductase (NAD+): fabV.
* Hexadecanoic acid => Palmitoyl-CoA. ATP + Hexadecanoic acid + CoA <=> AMP + Palmitoyl-CoA + Diphosphate (R01280, EC 6.2.1.3). Catalysed by long-chain-fatty-acid---CoA ligase: IAG44_16710, IAG44_26480, IAG44_27365, IAG44_29530, IAG44_31935, IAG44_01195, IAG44_02895, IAG44_03020, IAG44_42860, IAG44_07150, IAG44_08240, IAG44_02480.
* Acyl-[acyl-carrier protein] + Malonyl-[acyl-carrier protein] => 3-Oxoacyl-[acyl-carrier protein]. Acyl-[acyl-carrier protein] + Malonyl-[acyl-carrier protein] <=> 3-Oxoacyl-[acyl-carrier protein] + CO2 + Acyl-carrier protein (R02768, EC 2.3.1.179). Catalysed by 3-oxoacyl-[acyl-carrier-protein] synthase II: IAG44_20145, IAG44_28180.
* 3-Oxoacyl-[acyl-carrier protein] <=> (3R)-3-Hydroxyacyl-[acyl-carrier protein]. (3R)-3-Hydroxyacyl-[acyl-carrier protein] + NADP+ <=> 3-Oxoacyl-[acyl-carrier protein] + NADPH + H+ (R02767, EC 1.1.1.100). Catalysed by 3-oxoacyl-[acyl-carrier protein] reductase: IAG44_16720, IAG44_31260, fabG, IAG44_40285, IAG44_40525, IAG44_41390, IAG44_41400, IAG44_01205, IAG44_02960, IAG44_03055, IAG44_03515, IAG44_09595, IAG44_09645, IAG44_10400, IAG44_11620.
* trans-2,3-Dehydroacyl-[acyl-carrier protein] <=> Acyl-[acyl-carrier protein]. Acyl-[acyl-carrier protein] + NAD+ <=> trans-2,3-Dehydroacyl-[acyl-carrier protein] + NADH + H+ (R01403, EC 1.3.1.9). Catalysed by enoyl-[acyl-carrier protein] reductase / trans-2-enoyl-CoA reductase (NAD+): fabV.
* Hexadecanoyl-[acp] + Malonyl-[acyl-carrier protein] => 3-Oxostearoyl-[acp]. Hexadecanoyl-[acp] + Malonyl-[acyl-carrier protein] <=> 3-Oxostearoyl-[acp] + Acyl-carrier protein + CO2 (R07762, EC 2.3.1.179). Catalysed by 3-oxoacyl-[acyl-carrier-protein] synthase II: IAG44_20145, IAG44_28180.
* 3-Oxostearoyl-[acp] <=> (3R)-3-Hydroxyoctadecanoyl-[acyl-carrier protein]. 3-Oxostearoyl-[acp] + NADPH + H+ <=> (3R)-3-Hydroxyoctadecanoyl-[acyl-carrier protein] + NADP+ (R07763, EC 1.1.1.100). Catalysed by 3-oxoacyl-[acyl-carrier protein] reductase: IAG44_16720, IAG44_31260, fabG, IAG44_40285, IAG44_40525, IAG44_41390, IAG44_41400, IAG44_01205, IAG44_02960, IAG44_03055, IAG44_03515, IAG44_09595, IAG44_09645, IAG44_10400, IAG44_11620.
* Octadecanoyl-[acyl-carrier protein] => Oleoyl-[acyl-carrier protein]. Octadecanoyl-[acyl-carrier protein] + 2 Reduced ferredoxin + Oxygen + 2 H+ <=> Oleoyl-[acyl-carrier protein] + 2 Oxidized ferredoxin + 2 H2O (R03370, EC 1.14.19.2). Catalysed by acyl-[acyl-carrier protein] desaturase: IAG44_34985, IAG44_06365.
* Hexadecanoyl-[acp] => Hexadecenoyl-[acyl-carrier protein]. Hexadecanoyl-[acp] + 2 Reduced ferredoxin + Oxygen + 2 H+ <=> Hexadecenoyl-[acyl-carrier protein] + 2 Oxidized ferredoxin + 2 H2O (R08161, EC 1.14.19.2). Catalysed by acyl-[acyl-carrier protein] desaturase: IAG44_34985, IAG44_06365.
* Long-chain fatty acid => Long-chain acyl-CoA. ATP + Long-chain fatty acid + CoA <=> AMP + Diphosphate + Long-chain acyl-CoA (R00390, EC 6.2.1.3). Catalysed by long-chain-fatty-acid---CoA ligase: IAG44_16710, IAG44_26480, IAG44_27365, IAG44_29530, IAG44_31935, IAG44_01195, IAG44_02895, IAG44_03020, IAG44_42860, IAG44_07150, IAG44_08240, IAG44_02480.

## Compounds on the reference map, across all species
Acetyl-CoA; Malonyl-CoA; Palmitoyl-CoA; Acyl-[acyl-carrier protein]; Acyl-carrier protein; Hexadecanoic acid; Malonate; Long-chain fatty acid; 3-Oxoacyl-[acyl-carrier protein]; trans-2,3-Dehydroacyl-[acyl-carrier protein]; (9Z)-Octadecenoic acid; Oleoyl-[acyl-carrier protein]; Malonyl-[acyl-carrier protein]; (3R)-3-Hydroxyacyl-[acyl-carrier protein]; Octadecanoic acid; Decanoic acid; Dodecanoic acid; Long-chain acyl-CoA; Acetyl-[acyl-carrier protein]; Octadecanoyl-[acyl-carrier protein]; cis-Dec-3-enoyl-[acp]; But-2-enoyl-[acyl-carrier protein]; (3R)-3-Hydroxybutanoyl-[acyl-carrier protein]; (3R)-3-Hydroxydecanoyl-[acyl-carrier protein]; (3R)-3-Hydroxyoctanoyl-[acyl-carrier protein]; (3R)-3-Hydroxypalmitoyl-[acyl-carrier protein]; (3R)-3-Hydroxytetradecanoyl-[acyl-carrier protein]; Dodecanoyl-[acyl-carrier protein]; Acetoacetyl-[acp]; Butyryl-[acp]; 3-Oxohexanoyl-[acp]; (3R)-3-Hydroxyhexanoyl-[acyl-carrier protein]; trans-Hex-2-enoyl-[acp]; Hexanoyl-[acp]; 3-Oxooctanoyl-[acp]; trans-Oct-2-enoyl-[acp]; Octanoyl-[acp]; 3-Oxodecanoyl-[acp]; trans-Dec-2-enoyl-[acp]; Decanoyl-[acp]; 3-Oxododecanoyl-[acp]; (3R)-3-Hydroxydodecanoyl-[acyl-carrier protein]; trans-Dodec-2-enoyl-[acp]; 3-Oxotetradecanoyl-[acp]; trans-Tetradec-2-enoyl-[acp]; Tetradecanoyl-[acp]; 3-Oxohexadecanoyl-[acp]; trans-Hexadec-2-enoyl-[acp]; Hexadecanoyl-[acp]; Octanoic acid; Tetradecanoic acid; (9Z)-Hexadecenoic acid; 3-Oxostearoyl-[acp]; (3R)-3-Hydroxyoctadecanoyl-[acyl-carrier protein]; (2E)-Octadecenoyl-[acp]; Hexadecenoyl-[acyl-carrier protein]; Long-chain acyl-[acyl-carrier protein]; n-7 Unsaturated acyl-[acyl-carrier protein]

The pathway described above: Fatty acid biosynthesis - Streptomyces roseirectus
KEGG pathway sroi00061
Class: Metabolism > Lipid metabolism

## Modules complete in this genome
* beta-Oxidation, acyl-CoA synthesis (M00086)

## Related pathways
* Citrate cycle (TCA cycle); Fatty acid degradation; beta-Alanine metabolism; Glycerolipid metabolism; Glycerophospholipid metabolism; Pyruvate metabolism; Lipoic acid metabolism
